# RNA biosynthesis > RNA polymerase II-dependent transcription > transcription co-activation > MEDIATOR complex > head module > component MED6

Organism: Saccharum spontaneum
Source: MapMan bin assignment (PLAZA 5.0)

Genes assigned to this bin (2):
- Sspon.08G0022180-1B
- Sspon.08G0022180-2C

Identifier: 15.3.4.4.1.1
Parent bin: RNA biosynthesis > RNA polymerase II-dependent transcription > transcription co-activation > MEDIATOR complex > head module
